Organism: Spirodela polyrhiza
Source: MapMan bin assignment (PLAZA 5.0)

Genes assigned to this bin (8):
Spipo1G0085000, Spipo11G0036600, Spipo18G0031000, Spipo0G0165900, Spipo13G0004800, Spipo0G0123100, Spipo19G0026300, Spipo16G0014200

MapMan bin: RNA biosynthesis > transcriptional regulation > B3  transcription factor superfamily > transcription factor (RAV/NGATHA)
Identifier: 15.5.5.3
Parent bin: RNA biosynthesis > transcriptional regulation > B3  transcription factor superfamily
